Urea degradation in Brachybacterium vulturis

Class: Nitrogen metabolism. Proteins placed by automatic annotation (unreviewed entries).

Sub-pathway: CO(2) and NH(3) from urea (urease route)
Step 1 of 1: urease (EC 3.5.1.5). Genes: ureC (CFK38_01065, A0A291GJ94), ureB (CFK38_01060, A0A291GSQ4)
  urea + 2 H2O + H(+) = hydrogencarbonate + 2 NH4(+) [RHEA:20557]
